L-arginine biosynthesis in Caldovatus sediminis

Class: Amino-acid biosynthesis. Proteins placed by automatic annotation (unreviewed entries).

Sub-pathway: N(2)-acetyl-L-ornithine from L-glutamate
Step 1 of 4: amino-acid N-acetyltransferase (EC 2.3.1.1); glutamate N-acetyltransferase (EC 2.3.1.35). Genes: argJ (GCM10010964_21040, A0A8J2ZBE1)
  L-glutamate + acetyl-CoA = N-acetyl-L-glutamate + CoA + H(+) [RHEA:24292]
  N(2)-acetyl-L-ornithine + L-glutamate = N-acetyl-L-glutamate + L-ornithine [RHEA:15349]
Step 2 of 4: acetylglutamate kinase (EC 2.7.2.8). Genes: argB (GCM10010964_37790, A0A8J2ZE31)
  N-acetyl-L-glutamate + ATP = N-acetyl-L-glutamyl 5-phosphate + ADP [RHEA:14629]
Step 3 of 4: N-acetyl-gamma-glutamyl-phosphate reductase (EC 1.2.1.38). Genes: argC (GCM10010964_31840, A0A8J2ZDL3)
  N-acetyl-L-glutamate 5-semialdehyde + phosphate + NADP(+) = N-acetyl-L-glutamyl 5-phosphate + NADPH + H(+) [RHEA:21588]
Step 4 of 4: acetylornithine transaminase (EC 2.6.1.11). Genes: argD (GCM10010964_36640, A0A8J2ZEP2)
  N(2)-acetyl-L-ornithine + 2-oxoglutarate = N-acetyl-L-glutamate 5-semialdehyde + L-glutamate [RHEA:18049]

Sub-pathway: carbamoyl phosphate from bicarbonate
Step 1 of 1: carbamoyl-phosphate synthase (glutamine-hydrolyzing) (EC 6.3.5.5). Genes: carA (GCM10010964_01320, A0A8J2Z7S3)
  hydrogencarbonate + L-glutamine + 2 ATP + H2O = carbamoyl phosphate + L-glutamate + 2 ADP + phosphate + 2 H(+) [RHEA:18633]
  L-glutamine + H2O = L-glutamate + NH4(+) [RHEA:15889]
Step 1 of 1: carbamoyl-phosphate synthase (glutamine-hydrolyzing) (EC 6.3.5.5); carbamoyl-phosphate synthase (ammonia) (EC 6.3.4.16). Genes: carB (GCM10010964_01350, A0A8J2Z7M5)
  hydrogencarbonate + L-glutamine + 2 ATP + H2O = carbamoyl phosphate + L-glutamate + 2 ADP + phosphate + 2 H(+) [RHEA:18633]
  hydrogencarbonate + NH4(+) + 2 ATP = carbamoyl phosphate + 2 ADP + phosphate + 2 H(+) [RHEA:18029]

Sub-pathway: L-arginine from L-ornithine and carbamoyl phosphate
Step 2 of 3: argininosuccinate synthase (EC 6.3.4.5). Genes: argG (GCM10010964_00560, A0A8J2Z799)
  L-citrulline + L-aspartate + ATP = 2-(N(omega)-L-arginino)succinate + AMP + diphosphate + H(+) [RHEA:10932]
Step 3 of 3: argininosuccinate lyase (EC 4.3.2.1). Genes: argH (GCM10010964_02700, A0A8J2Z7W2), argH (GCM10010964_11240, A0A8J2Z8Z3)
  2-(N(omega)-L-arginino)succinate = fumarate + L-arginine [RHEA:24020]
